Pathway: Bacterial secretion system - Sulfurospirillum barnesii
KEGG pathway sba03070
Organism: Sulfurospirillum barnesii (Prokaryotes > Bacteria > Campylobacterota > Sulfurospirillum)
The steps and any description are KEGG's general ones. This genome's genes are matched to them by orthology.
Class: Environmental Information Processing > Membrane transport

Genes
- Sulba_0672: outer membrane protein [K12340]
- Sulba_1228: MSHA-type pilus biogenesis protein MshL [K02453]
- Sulba_1224: type II secretory pathway, component PulF [K02455]
- Sulba_1225: type II secretory pathway, ATPase PulE/Tfp pilus assembly pathway, ATPase PilB [K02454; EC 7.4.2.8]
- Sulba_1688: protein-export membrane protein, SecD/SecF family [K03072]
- Sulba_1687: protein translocase subunit secF [K03074]
- Sulba_0382: preprotein translocase, SecE subunit [K03073]
- Sulba_2552: protein translocase, SecG subunit [K03075]
- Sulba_2064: protein translocase subunit secY/sec61 alpha [K03076]
- Sulba_1689: protein translocase subunit yajC [K03210]
- Sulba_1455: protein translocase subunit yidC [K03217]
- Sulba_1450: protein translocase subunit secA [K03070; EC 7.4.2.8]
- Sulba_0937: signal recognition particle-docking protein FtsY [K03110]
- Sulba_1717: signal recognition particle subunit FFH/SRP54 (srp54) [K03106; EC 3.6.5.4]
- Sulba_0457: twin arginine-targeting protein translocase, TatA/E family [K03116]
- Sulba_1512: twin arginine-targeting protein translocase TatB [K03117]
- Sulba_1513: twin arginine targeting protein translocase subunit TatC [K03118]
